Organism: Porphyromonas loveana. Proteins placed by automatic annotation (unreviewed entries).

Sub-pathway: phosphatidylethanolamine from CDP-diacylglycerol
Step 2 of 2: phosphatidylserine decarboxylase (EC 4.1.1.65). Genes: psd (C7382_10937, A0A2U1FAT1)
  a 1,2-diacyl-sn-glycero-3-phospho-L-serine + H(+) = a 1,2-diacyl-sn-glycero-3-phosphoethanolamine + CO2 [RHEA:20828]

Pathway: phosphatidylethanolamine biosynthesis (phospholipid metabolism) in Porphyromonas loveana.
